A KEGG organism pathway
Organism: Naumovozyma dairenensis (Eukaryotes > Fungi > Ascomycetes > Saccharomycetes)
The steps and any description are KEGG's general ones. This genome's genes are matched to them by orthology.

[Genes]
NDAI0C02310 (NDAI_0C02310): hypothetical protein [K09490; EC 5.6.1.10]
NDAI0C04000 (NDAI_0C04000): hypothetical protein [K16196; EC 2.7.11.1]
NDAI0A01580 (NDAI_0A01580): hypothetical protein [K08341]
NDAI0E04130 (NDAI_0E04130): hypothetical protein [K08341]
NDAI0I01030 (NDAI_0I01030): hypothetical protein [K04079]
NDAI0F01750 (NDAI_0F01750): hypothetical protein [K22758]
NDAI0E04970 (NDAI_0E04970): hypothetical protein [K23010; EC 3.4.24.-]
NDAI0B02960 (NDAI_0B02960): hypothetical protein [K08675; EC 3.4.21.53]
NDAI0C02960 (NDAI_0C02960): hypothetical protein [K03237]
NDAI0F01330 (NDAI_0F01330): hypothetical protein [K03238]
NDAI0J00430 (NDAI_0J00430): hypothetical protein [K03242]
NDAI0B05090 (NDAI_0B05090): hypothetical protein [K03239]
NDAI0D02680 (NDAI_0D02680): hypothetical protein [K03754]
NDAI0E01010 (NDAI_0E01010): hypothetical protein [K03241]
NDAI0G01430 (NDAI_0G01430): hypothetical protein [K03680]
NDAI0C04810 (NDAI_0C04810): hypothetical protein [K03240]
NDAI0Ctrna1M (NDAI_0Ctrna1M): tRNA-Met [K14230]
NDAI0Ctrna2M (NDAI_0Ctrna2M): tRNA-Met [K14230]
NDAI0Ctrna3M (NDAI_0Ctrna3M): tRNA-Met [K14230]
NDAI0Dtrna5M (NDAI_0Dtrna5M): tRNA-Met [K14230]
NDAI0Etrna8M (NDAI_0Etrna8M): tRNA-Met [K14230]
NDAI0Etrna9M (NDAI_0Etrna9M): tRNA-Met [K14230]
NDAI0Gtrna7M (NDAI_0Gtrna7M): tRNA-Met [K14230]
NDAI0Htrna6M (NDAI_0Htrna6M): tRNA-Met [K14230]
NDAI0Ltrna4M (NDAI_0Ltrna4M): tRNA-Met [K14230]
NDAI0B01900 (NDAI_0B01900): hypothetical protein [K06269; EC 3.1.3.16]
NDAI0C00960 (NDAI_0C00960): hypothetical protein [K06269; EC 3.1.3.16]
NDAI0F02190 (NDAI_0F02190): hypothetical protein [K06269; EC 3.1.3.16]
NDAI0G04730 (NDAI_0G04730): hypothetical protein [K04043]
NDAI0J02020 (NDAI_0J02020): hypothetical protein [K04043]
NDAI0A06340 (NDAI_0A06340): hypothetical protein [K04077; EC 5.6.1.7]
NDAI0D00880 (NDAI_0D00880): hypothetical protein [K04077; EC 5.6.1.7]
NDAI0D01470 (NDAI_0D01470): hypothetical protein [K07203; EC 2.7.11.1]
NDAI0C03540 (NDAI_0C03540): hypothetical protein [K07204]
NDAI0C02600 (NDAI_0C02600): hypothetical protein [K08266]
NDAI0G01200 (NDAI_0G01200): hypothetical protein [K11137]
NDAI0K01840 (NDAI_0K01840): hypothetical protein [K20403]
NDAI0C06070 (NDAI_0C06070): hypothetical protein [K07232; EC 4.3.2.7]

The pathway described above: Integrated stress response (ISR) signaling pathway - Naumovozyma dairenensis
KEGG pathway ndi04156
Class: Cellular Processes > Cell growth and death
